A KEGG organism pathway
Organism: Nocardiopsis flavescens (Prokaryotes > Bacteria > Actinomycetota > Nocardiopsis)
The steps and any description are KEGG's general ones. This genome's genes are matched to them by orthology.
Only part of this genome's gene assignments is listed here.

[Reactions]
4-Methyl-2-oxopentanoate + Thiamin diphosphate => 3-Methyl-1-hydroxybutyl-ThPP. 4-Methyl-2-oxopentanoate + Thiamin diphosphate <=> 3-Methyl-1-hydroxybutyl-ThPP + CO2 (R07601, EC 1.2.4.4). Catalysed by 2-oxoisovalerate dehydrogenase E1 component subunit alpha: pdhA (HUT17_00245), pdhA (HUT17_01570); 2-oxoisovalerate dehydrogenase E1 component subunit beta: HUT17_00250, HUT17_01575.
3-Methyl-1-hydroxybutyl-ThPP + Enzyme N6-(lipoyl)lysine <=> [Dihydrolipoyllysine-residue (2-methylpropanoyl)transferase] S-(3-methylbutanoyl)dihydrolipoyllysine + Thiamin diphosphate (R07602, EC 1.2.4.4). Catalysed by 2-oxoisovalerate dehydrogenase E1 component subunit alpha: pdhA; 2-oxoisovalerate dehydrogenase E1 component subunit beta: HUT17_00250, HUT17_01575.
[Dihydrolipoyllysine-residue (2-methylpropanoyl)transferase] S-(3-methylbutanoyl)dihydrolipoyllysine => 3-Methylbutanoyl-CoA + Enzyme N6-(dihydrolipoyl)lysine. 3-Methylbutanoyl-CoA + Enzyme N6-(dihydrolipoyl)lysine <=> CoA + [Dihydrolipoyllysine-residue (2-methylpropanoyl)transferase] S-(3-methylbutanoyl)dihydrolipoyllysine (R04097, EC 2.3.1.168). Catalysed by 2-oxoisovalerate dehydrogenase E2 component (dihydrolipoyl transacylase): HUT17_00255, HUT17_01580.
Enzyme N6-(dihydrolipoyl)lysine => Enzyme N6-(lipoyl)lysine. Enzyme N6-(dihydrolipoyl)lysine + NAD+ <=> Enzyme N6-(lipoyl)lysine + NADH + H+ (R07618, EC 1.8.1.4). Catalysed by dihydrolipoyl dehydrogenase: lpdA (HUT17_01285).
(R)-Methylmalonyl-CoA <=> Succinyl-CoA (R00833, EC 5.4.99.2). Catalysed by methylmalonyl-CoA mutase: HUT17_02445, scpA (HUT17_02450).
3-Methyl-2-oxobutanoic acid + Thiamin diphosphate => 2-Methyl-1-hydroxypropyl-ThPP. 3-Methyl-2-oxobutanoic acid + Thiamin diphosphate <=> 2-Methyl-1-hydroxypropyl-ThPP + CO2 (R07599, EC 1.2.4.4). Catalysed by 2-oxoisovalerate dehydrogenase E1 component subunit alpha: pdhA; 2-oxoisovalerate dehydrogenase E1 component subunit beta: HUT17_00250, HUT17_01575.
2-Methyl-1-hydroxypropyl-ThPP + Enzyme N6-(lipoyl)lysine <=> [Dihydrolipoyllysine-residue (2-methylpropanoyl)transferase] S-(2-methylpropanoyl)dihydrolipoyllysine + Thiamin diphosphate (R07600, EC 1.2.4.4). Catalysed by 2-oxoisovalerate dehydrogenase E1 component subunit alpha: pdhA; 2-oxoisovalerate dehydrogenase E1 component subunit beta: HUT17_00250, HUT17_01575.
(S)-3-Methyl-2-oxopentanoic acid + Thiamin diphosphate => 2-Methyl-1-hydroxybutyl-ThPP. (S)-3-Methyl-2-oxopentanoic acid + Thiamin diphosphate <=> 2-Methyl-1-hydroxybutyl-ThPP + CO2 (R07603, EC 1.2.4.4). Catalysed by 2-oxoisovalerate dehydrogenase E1 component subunit alpha: pdhA; 2-oxoisovalerate dehydrogenase E1 component subunit beta: HUT17_00250, HUT17_01575.
Enzyme N6-(lipoyl)lysine + 2-Methyl-1-hydroxybutyl-ThPP => [Dihydrolipoyllysine-residue (2-methylpropanoyl)transferase] S-(2-methylbutanoyl)dihydrolipoyllysine + Thiamin diphosphate. 2-Methyl-1-hydroxybutyl-ThPP + Enzyme N6-(lipoyl)lysine <=> [Dihydrolipoyllysine-residue (2-methylpropanoyl)transferase] S-(2-methylbutanoyl)dihydrolipoyllysine + Thiamin diphosphate (R07604, EC 1.2.4.4). Catalysed by 2-oxoisovalerate dehydrogenase E1 component subunit alpha: pdhA; 2-oxoisovalerate dehydrogenase E1 component subunit beta: HUT17_00250, HUT17_01575.
[Dihydrolipoyllysine-residue (2-methylpropanoyl)transferase] S-(2-methylbutanoyl)dihydrolipoyllysine => (S)-2-Methylbutanoyl-CoA + Enzyme N6-(dihydrolipoyl)lysine. (S)-2-Methylbutanoyl-CoA + Enzyme N6-(dihydrolipoyl)lysine <=> CoA + [Dihydrolipoyllysine-residue (2-methylpropanoyl)transferase] S-(2-methylbutanoyl)dihydrolipoyllysine (R03174, EC 2.3.1.168). Catalysed by 2-oxoisovalerate dehydrogenase E2 component (dihydrolipoyl transacylase): HUT17_00255, HUT17_01580.
Acetyl-CoA <=> Acetoacetyl-CoA. 2 Acetyl-CoA <=> CoA + Acetoacetyl-CoA (R00238, EC 2.3.1.9). Catalysed by acetyl-CoA C-acetyltransferase: HUT17_03925.
[Dihydrolipoyllysine-residue (2-methylpropanoyl)transferase] S-(2-methylpropanoyl)dihydrolipoyllysine => 2-Methylpropanoyl-CoA + Enzyme N6-(dihydrolipoyl)lysine. 2-Methylpropanoyl-CoA + Enzyme N6-(dihydrolipoyl)lysine <=> CoA + [Dihydrolipoyllysine-residue (2-methylpropanoyl)transferase] S-(2-methylpropanoyl)dihydrolipoyllysine (R02662, EC 2.3.1.168). Catalysed by 2-oxoisovalerate dehydrogenase E2 component (dihydrolipoyl transacylase): HUT17_00255, HUT17_01580.

The pathway described above: Valine, leucine and isoleucine degradation - Nocardiopsis flavescens
KEGG pathway nfe00280
Class: Metabolism > Amino acid metabolism
